# MRFAP1
Organism: Homo sapiens
Evidence: text mining, prediction, high-throughput screens or automatic expansion of pathway diagrams; not curated as such by hand
Identifier: Q9Y605
Protein name: MORF4 family-associated protein 1

Text-mined or predicted regulation:
Transcription factors without a cited paper, each regulates transcription of MRFAP1: CEBPA, CTCF, E2F4, EGR1, ESR1, ETS1, FOS, FOXA1, FOXP1, GATA3, TFAP2C, ZNF263 [PAZAR, DoRothEA confidence D]